One subsystem of EMBL GEMs Romboutsia lituseburensis DSM 797, a genome-scale metabolic model of Romboutsia lituseburensis DSM 797: 11 reactions and 11 genes.
The model file names no subsystems; reactions are grouped by the subsystem or pathway that their identifiers have in BiGG, VMH, KEGG or MetaCyc, so a group may be only a fragment of its pathway.

1. Alanyl aminopeptidase (cys-gly), EC 3.4.13.18
   Cys-Gly + H2O => L-Cysteine + Glycine  (cytosol)
   Genes: WP_092725956.1 or WP_092726578.1

2. Cysteine Desulfhydrase, EC 4.4.1.8
   L-Cysteine + H2O => Hydrogen sulfide + Ammonium + Pyruvate  (cytosol)
   Genes: WP_092724745.1 or WP_092727468.1

3. Cysteine synthase, EC 2.5.1.65
   O-Acetyl-L-serine + Hydrogen sulfide => Acetate + L-Cysteine + H+  (cytosol)
   Genes: WP_092724216.1

4. Cysteine desulfurase
   L-Cysteine => L-Alanine + Sulfur  (cytosol)
   Genes: WP_092725956.1

5. Sulfate adenyltransferase, EC 2.7.7.4
   ATP + GTP + H2O + Sulfate => Adenosine 5'-phosphosulfate + GDP + Phosphate + Diphosphate  (cytosol)
   Genes: WP_092725452.1

6. Adenylyl-sulfate kinase, EC 2.7.1.25
   Adenosine 5'-phosphosulfate + ATP => ADP + H+ + 3'-Phosphoadenylyl sulfate  (cytosol)
   Genes: WP_092725778.1

7. Phosphoadenylyl-sulfate reductase (thioredoxin), EC 1.8.4.8
   3'-Phosphoadenylyl sulfate + Reduced thioredoxin => 2 H+ + Adenosine 3',5'-bisphosphate + Sulfite + Oxidized thioredoxin  (cytosol)
   Genes: WP_092724705.1

8. 3',5'-bisphosphate nucleotidase, EC 3.1.3.7
   H2O + Adenosine 3',5'-bisphosphate => AMP + Phosphate  (cytosol)

9. Phosphoadenylyl-sulfate reductase (glutaredoxin), EC 1.8.4.8
   Glutaredoxin (reduced) + 3'-Phosphoadenylyl sulfate => Glutaredoxin (oxidized) + 2 H+ + Adenosine 3',5'-bisphosphate + Sulfite  (cytosol)
   Genes: WP_092727881.1

10. Serine O-acetyltransferase, EC 2.3.1.30
   Acetyl-CoA + L-Serine <=> O-Acetyl-L-serine + CoA  (cytosol)
   Genes: WP_092724214.1

11. O-acetyl-L-serine sulfhydrylase, EC 2.5.1.47
   O-Acetyl-L-serine + Thiosulfate => Acetate + S-Sulfo-L-cysteine  (cytosol)
   Genes: WP_092725655.1

Genes: WP_092725778.1, WP_092725956.1, WP_092726578.1, WP_092724745.1, WP_092727468.1, WP_092724216.1, WP_092724705.1, WP_092727881.1, WP_092725452.1, WP_092724214.1, WP_092725655.1

Subsystem: Cysteine Metabolism